Polypeptide chain elongation in Streptomyces chattanoogensis

Class: Protein biosynthesis. Proteins placed by automatic annotation (unreviewed entries).

Other members. Genes: efp (ADL29_08975, A0A0N0H295)
